Murein Biosynthesis in Croceitalea dokdonensis DOKDO 023
Subsystem of EMBL GEMs Croceitalea dokdonensis DOKDO 023, a genome-scale metabolic model of Croceitalea dokdonensis DOKDO 023. It holds 12 reactions and 5 genes.
The model file names no subsystems; reactions are grouped by the subsystem or pathway that their identifiers have in BiGG, VMH, KEGG or MetaCyc, so a group may be only a fragment of its pathway.

reaction | equation | compartment | EC | gene rule | PMID
Murein D,D-carboxypeptidase (murein5p3p) (periplasm) | H2O + Two linked disacharide pentapeptide and tripeptide murein units (uncrosslinked, middle of chain) => D-Alanine + Two linked disacharide tetrapeptide and tripeptide murein units (uncrosslinked, middle of chain) | periplasm | 3.4.16.4 | WP_054560596.1 | -
Murein L,D-carboxypeptidase (murein4p3p) (periplasm) | H2O + Two linked disacharide tetrapeptide and tripeptide murein units (uncrosslinked, middle of chain) => D-Alanine + Two linked disacharide tripeptide murein units (uncrosslinked, middle of chain) | periplasm | 3.4.17.13 | - | -
Murein polymerizing transglycosylase | 2 Undecaprenyl-diphospho-N-acetylmuramoyl-(N-acetylglucosamine)-L-ala-D-glu-meso-2,6-diaminopimeloyl-D-ala-D-ala [cytosol] => 2 H+ [cytosol] + 2 Undecaprenyl diphosphate [cytosol] + Two linked disacharide pentapeptide murein units (uncrosslinked, middle of chain) [periplasm] | several | - | WP_054558048.1 or WP_054559991.1 or WP_083467596.1 | -
Murein crosslinking transpeptidase 1A:(A2pm->D-ala) (periplasm) | Two linked disacharide pentapeptide murein units (uncrosslinked, middle of chain) => D-Alanine + Two disacharide linked murein units, pentapeptide crosslinked tetrapeptide (A2pm->D-ala) (middle of chain) | periplasm | - | WP_054558273.1 or WP_054559991.1 | -
Murein D,D-carboxypeptidase (murein5px4p) (periplasm) | H2O + Two disacharide linked murein units, pentapeptide crosslinked tetrapeptide (A2pm->D-ala) (middle of chain) => D-Alanine + Two disacharide linked murein units, tetrapeptide corsslinked tetrapeptide (A2pm->D-ala) (middle of chain) | periplasm | 3.4.16.4 | WP_054560596.1 | -
Murein crosslinking transpeptidase 1B:(A2pm->A2pm) (periplasm) | Two linked disacharide pentapeptide murein units (uncrosslinked, middle of chain) => D-Alanyl-D-alanine + Two disacharide linked murein units, pentapeptide corsslinked tripeptide (A2pm->A2pm) (middle of chain) | periplasm | - | WP_054558273.1 or WP_054559991.1 | -
Murein D,D-carboxypeptidase (murein5p5p) (periplasm) | H2O + Two linked disacharide pentapeptide murein units (uncrosslinked, middle of chain) => D-Alanine + Two linked disacharide pentapeptide and tetrapeptide murein units (uncrosslinked, middle of chain) | periplasm | 3.4.16.4 | WP_054560596.1 | -
Murein D,D-carboxypeptidase (murein5p4p) (periplasm) | H2O + Two linked disacharide pentapeptide and tetrapeptide murein units (uncrosslinked, middle of chain) => D-Alanine + Two linked disacharide tetrapeptide murein units (uncrosslinked, middle of chain) | periplasm | 3.4.16.4 | WP_054560596.1 | -
Murein L,D-carboxypeptidase (murein4p4p) (periplasm) | H2O + Two linked disacharide tetrapeptide murein units (uncrosslinked, middle of chain) => D-Alanine + Two linked disacharide tetrapeptide and tripeptide murein units (uncrosslinked, middle of chain) | periplasm | 3.4.17.13 | - | -
Murein polymerizing transglycosylase 2 (three linked units) | Undecaprenyl-diphospho-N-acetylmuramoyl-(N-acetylglucosamine)-L-ala-D-glu-meso-2,6-diaminopimeloyl-D-ala-D-ala [cytosol] + Two linked disacharide pentapeptide murein units (uncrosslinked, middle of chain) [periplasm] => H+ [cytosol] + Undecaprenyl diphosphate [cytosol] + Three linked disacharide pentapeptide murein units (uncrosslinked, middle of chain) [periplasm] | several | - | WP_054559991.1 or WP_083467596.1 | -
Murein crosslinking transpeptidase 1A:(A2pm->D-ala) (periplasm) | Three linked disacharide pentapeptide murein units (uncrosslinked, middle of chain) => 2 D-Alanine + Three disacharide linked murein units (pentapeptide crosslinked tetrapeptide (A2pm->D-ala) tetrapeptide corsslinked tetrapeptide (A2pm->D-ala)) (middle of chain) | periplasm | - | WP_054558273.1 or WP_054559991.1 | -
Murein D,D-carboxypeptidase (murein5px4px4p) (periplasm) | H2O + Three disacharide linked murein units (pentapeptide crosslinked tetrapeptide (A2pm->D-ala) tetrapeptide corsslinked tetrapeptide (A2pm->D-ala)) (middle of chain) => D-Alanine + Three disacharide linked murein units (tetrapeptide crosslinked tetrapeptide (A2pm->D-ala) & tetrapeptide corsslinked tetrapeptide (A2pm->D-ala)) (middle of chain) | periplasm | 3.4.16.4 | WP_054560596.1 | -

Genes: WP_054558273.1, WP_054559991.1, WP_054560596.1, WP_054558048.1, WP_083467596.1